MapMan bin: Coenzyme metabolism > prenylquinone biosynthesis > accessory protein activities > ABC1-type kinase (COQ8)
Species: Oryza sativa ssp. indica
Database: MapMan bin assignment (PLAZA 5.0)
Identifier: 7.8.5.2
Parent bin: Coenzyme metabolism > prenylquinone biosynthesis > accessory protein activities

Genes assigned to this bin (1):
- OsR498G0100800300.01
